# Chromatin organisation > DNA methylation > ROS1-mediated DNA demethylation > ROS1-recruitment complex > component IDM1

Organism: Punica granatum
Source: MapMan bin assignment (PLAZA 5.0)

Genes assigned to this bin (1):
- PGR083G2734

Identifier: 12.5.3.2.2
Parent bin: Chromatin organisation > DNA methylation > ROS1-mediated DNA demethylation > ROS1-recruitment complex
